# Cell cycle organisation > mitosis and meiosis > meiotic recombination > meiotic crossover

Organism: Phyllostachys edulis
Source: MapMan bin assignment (PLAZA 5.0)

Cell cycle organisation > mitosis and meiosis > meiotic recombination > meiotic crossover > class I interference-sensitive crossover pathway (15):
- PH02Gene02189
- PH02Gene03281
- PH02Gene04045
- PH02Gene06358
- PH02Gene06912
- PH02Gene18690
- PH02Gene19051
- PH02Gene27104
- PH02Gene30270
- PH02Gene37020
- PH02Gene38111
- PH02Gene40483
- PH02Gene42470
- PH02Gene42620
- PH02Gene46193

Cell cycle organisation > mitosis and meiosis > meiotic recombination > meiotic crossover > class II interference-insensitive crossover pathway (10):
- PH02Gene00481
- PH02Gene07207
- PH02Gene07685
- PH02Gene08294
- PH02Gene12718
- PH02Gene16524
- PH02Gene30585
- PH02Gene37889
- PH02Gene43193
- PH02Gene49255

Cell cycle organisation > mitosis and meiosis > meiotic recombination > meiotic crossover > RTR Holliday junction dissolution complex (6):
- PH02Gene38910
- PH02Gene40059
- PH02Gene51225
- PH02Gene26542
- PH02Gene11954
- PH02Gene16060

Cell cycle organisation > mitosis and meiosis > meiotic recombination > meiotic crossover > FANCM-MHF DNA remodeling complex (3):
PH02Gene03265, PH02Gene17418, PH02Gene08963

Cell cycle organisation > mitosis and meiosis > meiotic recombination > meiotic crossover > FIGL1-FLIP meiotic crossover regulator complex (3):
PH02Gene25585 PH02Gene03636 PH02Gene42212

Identifier: 13.3.5.5
Parent bin: Cell cycle organisation > mitosis and meiosis > meiotic recombination
Child terms with annotated genes: Cell cycle organisation > mitosis and meiosis > meiotic recombination > meiotic crossover > class I interference-sensitive crossover pathway (15); Cell cycle organisation > mitosis and meiosis > meiotic recombination > meiotic crossover > class II interference-insensitive crossover pathway (10); Cell cycle organisation > mitosis and meiosis > meiotic recombination > meiotic crossover > RTR Holliday junction dissolution complex (6); Cell cycle organisation > mitosis and meiosis > meiotic recombination > meiotic crossover > FANCM-MHF DNA remodeling complex (3); Cell cycle organisation > mitosis and meiosis > meiotic recombination > meiotic crossover > FIGL1-FLIP meiotic crossover regulator complex (3)
